MapMan bin: Chromatin organisation > post-translational histone modification > histone acetylation > NuA4 histone acetyltransferase complex > TINTIN module > component EAF7
Species: Marchantia polymorpha
Database: MapMan bin assignment (PLAZA 5.0)
Identifier: 12.3.1.1.3.1
Parent bin: Chromatin organisation > post-translational histone modification > histone acetylation > NuA4 histone acetyltransferase complex > TINTIN module

Genes assigned to this bin (1):
- Mapoly0056s0111
